Organism: Marinobacter nauticus. Proteins placed by automatic annotation (unreviewed entries).

Member: D-alanine--D-alanine ligase (EC 6.3.2.4). Genes: ddl (BEE62_15305, A0A1M2V193)
  2 D-alanine + ATP = D-alanyl-D-alanine + ADP + phosphate + H(+) [RHEA:11224]
Member: UDP-N-acetylmuramate dehydrogenase (EC 1.3.1.98). Genes: murB (BEE62_11505, A0A1M2UZ68)
  UDP-N-acetyl-alpha-D-muramate + NADP(+) = UDP-N-acetyl-3-O-(1-carboxyvinyl)-alpha-D-glucosamine + NADPH + H(+) [RHEA:12248]
Member: glutamate racemase (EC 5.1.1.3). Genes: murI (BEE62_14095, A0A1M2V0I3)
  L-glutamate = D-glutamate [RHEA:12813]
Member: UDP-N-acetylmuramoyl-L-alanine--D-glutamate ligase (EC 6.3.2.9). Genes: murD (BEE62_15325, A0A1M2V149)
  UDP-N-acetyl-alpha-D-muramoyl-L-alanine + D-glutamate + ATP = UDP-N-acetyl-alpha-D-muramoyl-L-alanyl-D-glutamate + ADP + phosphate + H(+) [RHEA:16429]
Member: UDP-N-acetylglucosamine 1-carboxyvinyltransferase (EC 2.5.1.7). Genes: murA (BEE62_06480, A0A1M2UWV6)
  phosphoenolpyruvate + UDP-N-acetyl-alpha-D-glucosamine = UDP-N-acetyl-3-O-(1-carboxyvinyl)-alpha-D-glucosamine + phosphate [RHEA:18681]
Member: UDP-N-acetylmuramate--L-alanine ligase (EC 6.3.2.8). Genes: murC (BEE62_15310, A0A1M2V150)
  UDP-N-acetyl-alpha-D-muramate + L-alanine + ATP = UDP-N-acetyl-alpha-D-muramoyl-L-alanine + ADP + phosphate + H(+) [RHEA:23372]
Member: UDP-N-acetylmuramoyl-L-alanyl-D-glutamate--2,6-diaminopimelate ligase (EC 6.3.2.13). Genes: murE (BEE62_15340, A0A1M2V153)
  UDP-N-acetyl-alpha-D-muramoyl-L-alanyl-D-glutamate + meso-2,6-diaminopimelate + ATP = UDP-N-acetyl-alpha-D-muramoyl-L-alanyl-gamma-D-glutamyl-meso-2,6-diaminopimelate + ADP + phosphate + H(+) [RHEA:23676]
Member: peptidoglycan glycosyltransferase (EC 2.4.99.28). Genes: BEE62_15760 (A0A1M2UT05), mtgA (BEE62_05390, A0A1M2UW32), mrdB (BEE62_15110, A0A1M2V125), ftsW (BEE62_15320, A0A1M2V151)
  [GlcNAc-(1->4)-Mur2Ac(oyl-L-Ala-gamma-D-Glu-L-Lys-D-Ala-D-Ala)](n)-di-trans,octa-cis-undecaprenyl diphosphate + beta-D-GlcNAc-(1->4)-Mur2Ac(oyl-L-Ala-gamma-D-Glu-L-Lys-D-Ala-D-Ala)-di-trans,octa-cis-undecaprenyl diphosphate = [GlcNAc-(1->4)-Mur2Ac(oyl-L-Ala-gamma-D-Glu-L-Lys-D-Ala-D-Ala)](n+1)-di-trans,octa-cis-undecaprenyl diphosphate + di-trans,octa-cis-undecaprenyl diphosphate + H(+) [RHEA:23708]
Member: UDP-N-acetylmuramoyl-tripeptide--D-alanyl-D-alanine ligase (EC 6.3.2.10). Genes: murF (BEE62_15335, A0A1M2V147)
  D-alanyl-D-alanine + UDP-N-acetyl-alpha-D-muramoyl-L-alanyl-gamma-D-glutamyl-meso-2,6-diaminopimelate + ATP = UDP-N-acetyl-alpha-D-muramoyl-L-alanyl-gamma-D-glutamyl-meso-2,6-diaminopimeloyl-D-alanyl-D-alanine + ADP + phosphate + H(+) [RHEA:28374]
Member: phospho-N-acetylmuramoyl-pentapeptide-transferase (EC 2.7.8.13). Genes: mraY (BEE62_15330, A0A1M2V161)
  UDP-N-acetyl-alpha-D-muramoyl-L-alanyl-gamma-D-glutamyl-meso-2,6-diaminopimeloyl-D-alanyl-D-alanine + di-trans,octa-cis-undecaprenyl phosphate = di-trans,octa-cis-undecaprenyl diphospho-N-acetyl-alpha-D-muramoyl-L-alanyl-D-glutamyl-meso-2,6-diaminopimeloyl-D-alanyl-D-alanine + UMP [RHEA:28386]
Member: undecaprenyldiphospho-muramoylpentapeptide beta-N-acetylglucosaminyltransferase (EC 2.4.1.227). Genes: murG (BEE62_15315, A0A1M2V163)
  di-trans,octa-cis-undecaprenyl diphospho-N-acetyl-alpha-D-muramoyl-L-alanyl-D-glutamyl-meso-2,6-diaminopimeloyl-D-alanyl-D-alanine + UDP-N-acetyl-alpha-D-glucosamine = di-trans,octa-cis-undecaprenyl diphospho-[N-acetyl-alpha-D-glucosaminyl-(1->4)]-N-acetyl-alpha-D-muramoyl-L-alanyl-D-glutamyl-meso-2,6-diaminopimeloyl-D-alanyl-D-alanine + UDP + H(+) [RHEA:31227]
Other members. Genes: BEE62_00140 (A0A1M2UTG6), murJ (BEE62_15590, A0A1M2UTH4), BEE62_00115 (A0A1M2UTH9), BEE62_05560 (A0A1M2UW72), BEE62_12485 (A0A1M2UZT1), BEE62_15100 (A0A1M2V112), mrdA (BEE62_15115, A0A1M2V117), ftsI (BEE62_15345, A0A1M2V1U0)

Pathway: peptidoglycan biosynthesis (cell wall biogenesis) in Marinobacter nauticus.
